# Protein homeostasis > proteolysis > aspartic-type peptidase activities

Organism: Spirodela polyrhiza
Source: MapMan bin assignment (PLAZA 5.0)

Protein homeostasis > proteolysis > aspartic-type peptidase activities > A1-class protease (Pepsin) (52):
Spipo0G0169000, Spipo10G0013000, Spipo12G0026000, Spipo12G0026100, Spipo12G0026200, Spipo12G0026300, Spipo12G0026400, Spipo12G0026500, Spipo12G0026600, Spipo12G0026800, Spipo12G0026900, Spipo12G0027400, Spipo12G0027600, Spipo12G0027700, Spipo12G0028200, Spipo13G0005600, Spipo13G0012100, Spipo13G0032200, Spipo14G0026800, Spipo15G0008100, Spipo15G0029600, Spipo16G0000500, Spipo18G0034500, Spipo19G0026500, Spipo19G0036000,
Spipo1G0000500, Spipo1G0000700, Spipo1G0069900, Spipo1G0070000, Spipo1G0081500, Spipo23G0014800, Spipo24G0021100, Spipo26G0027400, Spipo26G0028500, Spipo26G0028600, Spipo27G0008000, Spipo2G0047400, Spipo2G0049600, Spipo3G0050400, Spipo3G0061600, Spipo3G0079900, Spipo4G0014800, Spipo4G0043500, Spipo4G0100400, Spipo5G0069600, Spipo5G0070000, Spipo5G0070200, Spipo5G0077300, Spipo6G0015600, Spipo7G0051200,
Spipo8G0067400, Spipo8G0070700

Identifier: 19.4.3
Parent bin: Protein homeostasis > proteolysis
Child terms with annotated genes: Protein homeostasis > proteolysis > aspartic-type peptidase activities > A1-class protease (Pepsin) (52)
